Organism: Zea mays B73
Source: MaizeGDB_E2P2_B73 E2P2 pathway table (computationally predicted pathway/genome database)

Reactions in order:
1. L-aspartate + ATP => L-aspartyl-4-phosphate + ADP (EC 2.7.2.4)
   enzyme: aspartate kinase, encoded by Zm00001eb064530, Zm00001eb094670, Zm00001eb097580, Zm00001eb142510, Zm00001eb145010, Zm00001eb177530, Zm00001eb220040, Zm00001eb257150, Zm00001eb280160, Zm00001eb299320, Zm00001eb309070, Zm00001eb415810, Zm00001eb420300
2. L-aspartyl-4-phosphate + NADPH + H+ <=> L-aspartate 4-semialdehyde + phosphate + NADP+ (EC 1.2.1.11)
   enzyme: aspartate-semialdehyde dehydrogenase, encoded by Zm00001eb214360
3. pyruvate + L-aspartate 4-semialdehyde => (2S,4S)-4-hydroxy-2,3,4,5-tetrahydrodipicolinate + H2O + H+ (EC 4.3.3.7)
   enzyme: 4-hydroxy-tetrahydrodipicolinate synthase, encoded by Zm00001eb073410, Zm00001eb389290
4. (2S,4S)-4-hydroxy-2,3,4,5-tetrahydrodipicolinate + NAD(P)H + H+ => (S)-2,3,4,5-tetrahydrodipicolinate + NAD(P)+ + H2O (EC 1.17.1.8)
   enzyme: 4-hydroxy-tetrahydrodipicolinate reductase, encoded by Zm00001eb001140, Zm00001eb176170, Zm00001eb398800
5. (S)-2,3,4,5-tetrahydrodipicolinate + L-glutamate + H2O + H+ <=> L,L-diaminopimelate + 2-oxoglutarate (EC 2.6.1.83)
   enzyme: LL-diaminopimelate aminotransferase, encoded by Zm00001eb008180, Zm00001eb013940, Zm00001eb396620, Zm00001eb396630, Zm00001eb421210
6. L,L-diaminopimelate => meso-diaminopimelate (EC 5.1.1.7)
   enzyme: diaminopimelate epimerase, encoded by Zm00001eb028810, Zm00001eb136710
7. meso-diaminopimelate + H+ => L-lysine + CO2 (EC 4.1.1.20)
   enzyme: diaminopimelate decarboxylase, encoded by Zm00001eb164230, Zm00001eb406820

Genes (28): Zm00001eb064530, Zm00001eb094670, Zm00001eb097580, Zm00001eb142510, Zm00001eb145010, AKHSDH1, Zm00001eb220040, Zm00001eb257150, Zm00001eb280160, Zm00001eb299320, Zm00001eb309070, Zm00001eb415810, Zm00001eb420300, Zm00001eb214360, Zm00001eb073410, Zm00001eb389290, Zm00001eb001140, Zm00001eb176170, Zm00001eb398800, Zm00001eb008180, Zm00001eb013940, Zm00001eb396620, Zm00001eb396630, Zm00001eb421210, Zm00001eb028810, Zm00001eb136710, Zm00001eb164230, Zm00001eb406820

This is the pathway L-lysine biosynthesis VI

Identifier: PWY-5097
Pathway class: L-lysine Biosynthesis
Evidence in the reference record: computational

Summary (from the reference record of this pathway):
Lysine biosynthesis in plants was thought to be identical to the prokaryotic DAP (diaminopimelate) pathway that uses N-succinylated intermediates [PMID 15652176] (See L-lysine biosynthesis I in MetaCyc). However the Arabidopsis genome does not contain a tetrahydrodipicolinate succinylase homolog catalyzing reaction EC 2.3.1.117. Further more, the Arabidopsis homologs of N-succinyldiaminopimelate-aminotransferase and N-succinyl-L-diaminopimelate desuccinylase, catalyzing the consequent steps 2.6.1.17 and 3.5.1.18, respectively, are not likely to function in lysine biosynthesis[PMID 15652176]. It suggested that plants may synthesize lysine via an enzyme that by pass the three reactions by directly converting tetrahydrodipicolinate to L,L-diaminopimelate. An recent article by Hudson and colleagues [PMID 16361515] indeed demonstrated that Arabidopsis has an functional L,L-diaminopimelate aminotransferase that fulfills the catalytic activity. In addition, this enzymatic activity was detected in several other plant species including soybean, spinach, and moss (P. patens) [PMID 16361515]. The Arabidopsis enzyme catalyzes a reversible reaction. Although the forward reaction towards lysine biosynthesis is unfavorable, the enzyme was shown to be involved in lysine biosynthesis under physiological conditions by functional complementation of the E.coli lysine biosynthesis double mutant of dapD and dapE. The first committed enzyme of lysine biosynthesis, dihydrodipicolinate synthase, is feedback regulated by lysine[PMID 8000011]. Its catalyzed reaction is the rate-limiting step for lysine biosynthesis. L,L-diaminopimelate aminotransferase may impose another regulation point of lysine biosynthesis. Using maize cultured embryo cells, it was shown that the overall rate of lysine synthesis is in the same range of the forward reaction catalyzed by L,L-diaminopimelate aminotransferase [PMID 16361515]. Lysine biosynthesis occurs within chloroplasts. No evidence exists for extra plastidic location of the pathway [PMID 15652176]. General Background Several pathways have been recognized in bacteria, most algae, fungi and higher plants for the biosynthesis of lysine. They are divided into two groups - the diaminopimelate (DAP) pathways, and the L-2-aminoadipate (AAA) pathways. In the pathways that belong to the DAP group, lysine is produced from aspartate (along with methionine, threonine and isoleucine). All of these pathways share the upper segments, which include the four steps required for conversion of L-aspartate to (S)-2,3,4,5-tetrahydrodipicolinate. They also share the last step, which is the conversion of the intermediate meso-diaminopimelate (D,L-DAP, or meso-DAP) to lysine. However, these pathways differ in the routes leading from (S)-2,3,4,5-tetrahydrodipicolinate to meso-diaminopimelate. The four variations include: (I) the succinylase variant (see L-lysine biosynthesis I), which involves succinylated intermediates. In this route (S)-2,3,4,5-tetrahydrodipicolinate is coverted to meso-diaminopimelate in four enzymatic steps. (II) the acetylase variant (see L-lysine biosynthesis II), which involves acetylated intermediates. This route also involves four enzymatic steps for the conversion of (S)-2,3,4,5-tetrahydrodipicolinate to meso-diaminopimelate. (III) the dehydrogenase variant (see L-lysine biosynthesis III), in which (S)-2,3,4,5-tetrahydrodipicolinate is converted to meso-diaminopimelate in a single enzymatic step. (IV) the diaminopimelate-aminotransferase variant (see L-lysine biosynthesis VI), in which (S)-2,3,4,5-tetrahydrodipicolinate is converted to meso-diaminopimelate in two steps. (VI) the L,L-diaminopimelate aminotransferase variant (this pathway), in which (S)-2,3,4,5-tetrahydrodipicolinate is converted to L,L-diaminopimelate in a single step. In addition to lysine, the pathways in this group also produce meso-DAP, which is an important metabolite on its own (for example, as a constituent of bacterial cell wall peptidoglycan). The two other pathways belong to the L-2-aminoadipate group. They are found in organisms that have no requirement for meso-DAP, as it is not a component of their cell walls. These pathways also share the first segments, leading to the synthesis of the intermediate α-aminoadipate. However, in yeast and fungi, as well as Euglena, the pathway continues with the key enzyme α-aminoadipate reductase, leading to the intermediate saccharopine (see L-lysine biosynthesis IV), while in prokaryotes the pathway continues in a path similar to bacterial arginine biosynthesis (see L-lysine biosynthesis V). Most of the bacteria which have been investigated in detail appear to utilize only one of these pathways [PMID 1906065]. A few exceptions include Paenibacillus macerans, in which variants (II) and (III) seem to coexist, and Corynebacterium glutamicum, in which variant (I) and (III) coexist [PMID 1906065]. Lysine is one of the 10 essential amino acids that mammals are unable to synthesize, and must therefore acquire in their diets.
